Seita.1G331600 targets
Setaria italica, PlantRegMap

Method: promoter motif matches that lie in conserved elements or pass the FunTFBS conservation filter

Targets with a functional binding site (FunTFBS) (19):
Seita.1G093000, Seita.2G164200, Seita.2G343000, Seita.3G192800, Seita.3G246700, Seita.3G248500, Seita.3G403600, Seita.4G210700, Seita.5G068900, Seita.5G069000, Seita.5G196800, Seita.6G207800, Seita.8G030000, Seita.8G202000, Seita.8G251200, Seita.9G086900, Seita.9G408800, Seita.9G458800, Seita.9G570000

Targets with a motif in a conserved element (78):
Seita.2G370500, Seita.4G281700, Seita.2G384200, Seita.9G026200, Seita.7G270900, Seita.7G108500, Seita.4G187300, Seita.3G018400, Seita.8G042700, Seita.1G099800, Seita.5G023200, Seita.3G063100, Seita.2G178100, Seita.2G201800, Seita.2G351700, Seita.4G276100, Seita.2G290400, Seita.5G166700, Seita.6G224900, Seita.6G212200, Seita.2G300300, Seita.5G107600, Seita.2G181700, Seita.3G054300, Seita.9G335700,
Seita.2G088100, Seita.3G391500, Seita.5G215600, Seita.2G169800, Seita.7G334300, Seita.3G170000, Seita.4G233600, Seita.7G279400, Seita.2G418400, Seita.5G380000, Seita.5G195800, Seita.2G371200, Seita.1G255100, Seita.1G004900, Seita.7G268700, Seita.6G217100, Seita.8G183900, Seita.9G515900, Seita.7G137200, Seita.1G112900, Seita.8G025700, Seita.8G037500, Seita.1G325100, Seita.2G372800, Seita.5G143300,
Seita.7G182600, Seita.7G297200, Seita.9G077300, Seita.8G035200, Seita.5G302800, Seita.6G051500, Seita.2G327500, Seita.8G125500, Seita.4G192300, Seita.1G184000, Seita.5G442200, Seita.8G138600, Seita.5G160900, Seita.1G099900, Seita.6G207300, Seita.6G205100, Seita.9G112800, Seita.3G267700, Seita.3G036300, Seita.2G111100, Seita.1G167900, Seita.6G247500, Seita.7G151100, Seita.9G396300, Seita.3G188900,
Seita.6G247600, Seita.3G057000, Seita.7G218100
